A KEGG organism pathway
Organism: Colletotrichum lupini (Eukaryotes > Fungi > Ascomycetes > Sordariomycetes)
The steps and any description are KEGG's general ones. This genome's genes are matched to them by orthology.
Only part of this genome's gene assignments is listed here.

Reaction sequence 1:
Step 1: Tetrahydrofolate <=> 5,10-Methylenetetrahydrofolate. 5,10-Methylenetetrahydrofolate + Glycine + H2O <=> Tetrahydrofolate + L-Serine (R00945, EC 2.1.2.1). Catalysed by glycine hydroxymethyltransferase: CLUP02_06253, CLUP02_17429.
Step 2: 5,10-Methylenetetrahydrofolate <=> 5,10-Methenyltetrahydrofolate. 5,10-Methylenetetrahydrofolate + NADP+ <=> 5,10-Methenyltetrahydrofolate + NADPH (R01220, EC 1.5.1.5). Catalysed by methylenetetrahydrofolate dehydrogenase (NADP+) / methenyltetrahydrofolate cyclohydrolase / formyltetrahydrofolate synthetase: CLUP02_10219. Alternatively: 5,10-Methylenetetrahydrofolate + NAD+ <=> 5,10-Methenyltetrahydrofolate + NADH (R01218, EC 1.5.1.15). Catalysed by methylenetetrahydrofolate dehydrogenase (NAD+): CLUP02_12275.
Step 3: 5,10-Methenyltetrahydrofolate <=> 10-Formyltetrahydrofolate. 5,10-Methenyltetrahydrofolate + H2O <=> 10-Formyltetrahydrofolate + H+ (R01655, EC 3.5.4.9). Catalysed by methylenetetrahydrofolate dehydrogenase (NADP+) / methenyltetrahydrofolate cyclohydrolase / formyltetrahydrofolate synthetase: CLUP02_10219.
Step 4: 10-Formyltetrahydrofolate <=> Tetrahydrofolate. Tetrahydrofolate + Formate + ATP <=> ADP + Orthophosphate + 10-Formyltetrahydrofolate (R00943, EC 6.3.4.3). Catalysed by methylenetetrahydrofolate dehydrogenase (NADP+) / methenyltetrahydrofolate cyclohydrolase / formyltetrahydrofolate synthetase: CLUP02_10219.

Reaction sequence 2:
Step 1: L-Methionine => S-Adenosyl-L-methionine. Orthophosphate + Diphosphate + S-Adenosyl-L-methionine <=> ATP + L-Methionine + H2O (R00177, EC 2.5.1.6). Catalysed by S-adenosylmethionine synthetase: CLUP02_12282.
Step 2: S-Adenosyl-L-methionine => S-Adenosyl-L-homocysteine. S-Adenosyl-L-methionine + DNA cytosine <=> S-Adenosyl-L-homocysteine + 5-Methylcytosine in DNA (R04858, EC 2.1.1.37). Catalysed by DNA (cytosine-5)-methyltransferase 1: CLUP02_06261, CLUP02_08883.
Step 3: S-Adenosyl-L-homocysteine => L-Homocysteine. S-Adenosyl-L-homocysteine + H2O <=> Adenosine + L-Homocysteine (R00192, EC 3.13.2.1). Catalysed by adenosylhomocysteinase: CLUP02_05161.
Step 4: L-Serine + L-Homocysteine => L-Cystathionine. L-Serine + L-Homocysteine <=> L-Cystathionine + H2O (R01290, EC 4.2.1.22). Catalysed by cystathionine beta-synthase: CLUP02_04477.

Further reactions:
  L-Cystathionine => L-Cysteine. L-Cystathionine + H2O <=> L-Cysteine + Ammonia + 2-Oxobutanoate (R01001, EC 4.4.1.1). Catalysed by cystathionine gamma-lyase: CLUP02_12256.
  Betaine aldehyde => Betaine. Betaine aldehyde + NAD+ + H2O <=> Betaine + NADH + 2 H+ (R02565, EC 1.2.1.8). Catalysed by betaine-aldehyde dehydrogenase: CLUP02_10396.
  Betaine aldehyde => Betaine. Betaine aldehyde + NADP+ + H2O <=> Betaine + NADPH + 2 H+ (R02566, EC 1.2.1.8). Catalysed by betaine-aldehyde dehydrogenase: CLUP02_10396.
  Tetrahydrofolate + N,N-Dimethylglycine => 5,10-Methylenetetrahydrofolate + Sarcosine. N,N-Dimethylglycine + Tetrahydrofolate + Oxygen <=> Sarcosine + 5,10-Methylenetetrahydrofolate + Hydrogen peroxide (R01564, EC 1.5.3.10). Catalysed by dimethylglycine oxidase: CLUP02_17239.
  Tetrahydrofolate <=> 5,10-Methylenetetrahydrofolate. [Protein]-S8-aminomethyldihydrolipoyllysine + Tetrahydrofolate <=> Dihydrolipoylprotein + 5,10-Methylenetetrahydrofolate + Ammonia (R04125, EC 2.1.2.10). Catalysed by glycine cleavage system T protein (aminomethyltransferase): CLUP02_12451.
  5,10-Methylenetetrahydrofolate => 5-Methyltetrahydrofolate. 5-Methyltetrahydrofolate + NADP+ <=> 5,10-Methylenetetrahydrofolate + NADPH + H+ (R01224, EC 1.5.1.53). Catalysed by methylenetetrahydrofolate reductase (NADPH): CLUP02_08015, CLUP02_17462.
  5,10-Methylenetetrahydrofolate <=> Dihydrofolate. dUMP + 5,10-Methylenetetrahydrofolate <=> Dihydrofolate + dTMP (R02101, EC 2.1.1.45). Catalysed by thymidylate synthase: CLUP02_18183.
  5,10-Methenyltetrahydrofolate => Folinic acid. Folinic acid <=> 5,10-Methenyltetrahydrofolate + H2O (R02300, EC 2.1.2.10). Catalysed by glycine cleavage system T protein (aminomethyltransferase): CLUP02_12451.
  Folinic acid => 5,10-Methenyltetrahydrofolate. ATP + Folinic acid + H+ <=> ADP + Orthophosphate + 5,10-Methenyltetrahydrofolate (R02301, EC 6.3.3.2). Catalysed by 5-formyltetrahydrofolate cyclo-ligase: CLUP02_17367.
  5,10-Methenyltetrahydrofolate => Tetrahydrofolate. 5'-Phosphoribosylglycinamide + 5,10-Methenyltetrahydrofolate + H2O <=> 5'-Phosphoribosyl-N-formylglycinamide + Tetrahydrofolate (R04326, EC 2.1.2.2). Catalysed by phosphoribosylglycinamide formyltransferase: CLUP02_12479.
  10-Formyltetrahydrofolate => Tetrahydrofolate. 10-Formyltetrahydrofolate + H2O <=> Formate + Tetrahydrofolate (R00944, EC 3.5.1.10). Catalysed by formyltetrahydrofolate deformylase: CLUP02_04279.
  10-Formyltetrahydrofolate <=> Tetrahydrofolate. 10-Formyltetrahydrofolate + 5'-Phosphoribosylglycinamide <=> Tetrahydrofolate + 5'-Phosphoribosyl-N-formylglycinamide (R04325, EC 2.1.2.2). Catalysed by phosphoribosylglycinamide formyltransferase: CLUP02_12479.
  10-Formyltetrahydrofolate <=> Tetrahydrofolate. 10-Formyltetrahydrofolate + 1-(5'-Phosphoribosyl)-5-amino-4-imidazolecarboxamide <=> Tetrahydrofolate + 1-(5'-Phosphoribosyl)-5-formamido-4-imidazolecarboxamide (R04560, EC 2.1.2.3). Catalysed by phosphoribosylaminoimidazolecarboxamide formyltransferase / IMP cyclohydrolase: CLUP02_05456.
  L-Homocysteine => L-Methionine. S-Methyl-L-methionine + L-Homocysteine <=> 2 L-Methionine (R11063, EC 2.1.1.10). Catalysed by homocysteine S-methyltransferase: CLUP02_11526.

Other genes on the map:
  CLUP02_09265: glycine dehydrogenase [K00281; EC 1.4.4.2]
  CLUP02_06189: dihydrolipoyl dehydrogenase [K00382; EC 1.8.1.4]
  CLUP02_07797: glycine cleavage system H protein [K02437]

The pathway described above: One carbon pool by folate - Colletotrichum lupini
KEGG pathway clup00670
Class: Metabolism > Metabolism of cofactors and vitamins

Modules complete in this genome:
  Methionine degradation (M00035)
  C1-unit interconversion, eukaryotes (M00141)
  Cysteine biosynthesis, homocysteine + serine => cysteine (M00338)
  Glycine cleavage system (M00621)
